Organism: Orenia metallireducens. Proteins placed by automatic annotation (unreviewed entries).

Sub-pathway: D-glyceraldehyde 3-phosphate and acetaldehyde from 2-deoxy-alpha-D-ribose 1-phosphate
Step 2 of 2: deoxyribose-phosphate aldolase (EC 4.1.2.4). Genes: deoC (U472_12640, A0A1C0A513), deoC (U472_14090, A0A1C0A5T2), deoC (SAMN06265827_103166, A0A285FXW7), deoC (SAMN06265827_10528, A0A285G8X9)
  2-deoxy-D-ribose 5-phosphate = D-glyceraldehyde 3-phosphate + acetaldehyde [RHEA:12821]

Pathway: 2-deoxy-D-ribose 1-phosphate degradation (carbohydrate degradation) in Orenia metallireducens.
